# Protein modification > glycosylation > N-linked glycosylation > dolichol-phosphate-linked oligosaccharide precursor assembly > alpha-1,3/1,6-mannosyltransferase (ALG2)

Organism: Populus trichocarpa
Source: MapMan bin assignment (PLAZA 5.0)

Genes assigned to this bin (2):
- LOC7472343 (uncharacterized LOC7472343)
- Potri.001G393000

Identifier: 18.1.1.4.4
Parent bin: Protein modification > glycosylation > N-linked glycosylation > dolichol-phosphate-linked oligosaccharide precursor assembly
